Reactions with no subsystem in Lelliottia amnigena (part 3 of 4)
Subsystem of Lelliottia_amnigena_S18_bc18__testmultiplegenomes_RAST_fbamodel_SEED_model (TheMEMOLab/SalmonMicrobialGenomeAtlas_SMGA), a genome-scale metabolic model of Lelliottia amnigena. It holds 377 reactions and 344 genes.

- H2O + 2-Acyl-sn-glycero-3-phosphoethanolamine hexadec-9-enoyl <-> H+ + Glycerophosphoethanolamine + hexadecenoate in the cytosol_0. Lysophospholipase L2 (2-acylglycerophosphoethanolamine, n-C16:1) (EC 3.1.1.5), encoded by Lelliottia_amnigena_S18_bc18__testmultiplegenomes.RAST.CDS.2625.
- H2O + 1-Acyl-sn-glycero-3-phosphoethanolamine tetradec-7-enoyl <-> H+ + Glycerophosphoethanolamine + tetradecenoate in the cytosol_0. Lysophospholipase L1 (2-acylglycerophosphoethanolamine, n-C14:1) (periplasm) (EC 3.1.1.5), encoded by Lelliottia_amnigena_S18_bc18__testmultiplegenomes.RAST.CDS.2625.
- ATP + tetradecenoate + 2-Acyl-sn-glycero-3-phosphoethanolamine tetradec-7-enoyl -> PPi + AMP + H+ + phosphatidylethanolamine ditetradec-7-enoyl in the cytosol_0. 2-acyl-glycerophospho-ethanolamine acyltransferase (n-C14:1) (EC 2.3.1.40), encoded by Lelliottia_amnigena_S18_bc18__testmultiplegenomes.RAST.CDS.1830 or Lelliottia_amnigena_S18_bc18__testmultiplegenomes.RAST.CDS.1830.
- ATP + octadecenoate + 2-Acyl-sn-glycero-3-phosphoglycerol octadec-11-enoyl -> PPi + AMP + H+ + Phosphatidylglycerol dioctadec-11-enoyl in the cytosol_0. 2-acyl-glycerophospho-glycerol acyltransferase (n-C18:1) (EC 2.3.1.40), encoded by Lelliottia_amnigena_S18_bc18__testmultiplegenomes.RAST.CDS.1830 or Lelliottia_amnigena_S18_bc18__testmultiplegenomes.RAST.CDS.1830.
- ATP + octadecenoate + 2-Acyl-sn-glycero-3-phosphoethanolamine octadec-11-enoyl -> PPi + AMP + H+ + phosphatidylethanolamine dioctadec-11-enoyl in the cytosol_0. 2-acyl-glycerophospho-ethanolamine acyltransferase (n-C18:1) (EC 2.3.1.40), encoded by Lelliottia_amnigena_S18_bc18__testmultiplegenomes.RAST.CDS.1830 or Lelliottia_amnigena_S18_bc18__testmultiplegenomes.RAST.CDS.1830.
- ATP + CoA + octadecenoate -> PPi + AMP + Octadecenoyl-CoA in the cytosol_0. fatty-acid--CoA ligase (octadecenoate), encoded by Lelliottia_amnigena_S18_bc18__testmultiplegenomes.RAST.CDS.4971 or Lelliottia_amnigena_S18_bc18__testmultiplegenomes.RAST.CDS.4972 or Lelliottia_amnigena_S18_bc18__testmultiplegenomes.RAST.CDS.600.
- -> DNA replication in the cytosol_0. DNA replication, encoded by Lelliottia_amnigena_S18_bc18__testmultiplegenomes.RAST.CDS.3732 or (Lelliottia_amnigena_S18_bc18__testmultiplegenomes.RAST.CDS.2844 and Lelliottia_amnigena_S18_bc18__testmultiplegenomes.RAST.CDS.1230 and Lelliottia_amnigena_S18_bc18__testmultiplegenomes.RAST.CDS.3706 and (Lelliottia_amnigena_S18_bc18__testmultiplegenomes.RAST.CDS.346 or Lelliottia_amnigena_S18_bc18__testmultiplegenomes.RAST.CDS.345 or Lelliottia_amnigena_S18_bc18__testmultiplegenomes.RAST.CDS.343 or Lelliottia_amnigena_S18_bc18__testmultiplegenomes.RAST.CDS.344) and Lelliottia_amnigena_S18_bc18__testmultiplegenomes.RAST.CDS.4134 and Lelliottia_amnigena_S18_bc18__testmultiplegenomes.RAST.CDS.4630 and Lelliottia_amnigena_S18_bc18__testmultiplegenomes.RAST.CDS.2700 and Lelliottia_amnigena_S18_bc18__testmultiplegenomes.RAST.CDS.3159 and (Lelliottia_amnigena_S18_bc18__testmultiplegenomes.RAST.CDS.3913 or Lelliottia_amnigena_S18_bc18__testmultiplegenomes.RAST.CDS.3912) and Lelliottia_amnigena_S18_bc18__testmultiplegenomes.RAST.CDS.2845 and Lelliottia_amnigena_S18_bc18__testmultiplegenomes.RAST.CDS.2847) or (Lelliottia_amnigena_S18_bc18__testmultiplegenomes.RAST.CDS.930 or Lelliottia_amnigena_S18_bc18__testmultiplegenomes.RAST.CDS.655) or Lelliottia_amnigena_S18_bc18__testmultiplegenomes.RAST.CDS.3577 or Lelliottia_amnigena_S18_bc18__testmultiplegenomes.RAST.CDS.3486 or Lelliottia_amnigena_S18_bc18__testmultiplegenomes.RAST.CDS.2248 or (Lelliottia_amnigena_S18_bc18__testmultiplegenomes.RAST.CDS.2088 or Lelliottia_amnigena_S18_bc18__testmultiplegenomes.RAST.CDS.2089).
- H2O + ATP + GTP + Sulfate -> Phosphate + PPi + GDP + H+ + APS in the cytosol_0. Sulfate adenyltransferase, encoded by Lelliottia_amnigena_S18_bc18__testmultiplegenomes.RAST.CDS.1765 and Lelliottia_amnigena_S18_bc18__testmultiplegenomes.RAST.CDS.1766.
- NADP + L-Allothreonine <-> NADPH + H+ + L-2-Amino-acetoacetate in the cytosol_0. L-allo-threonine dehydrogenase, encoded by Lelliottia_amnigena_S18_bc18__testmultiplegenomes.RAST.CDS.5194.
- Succinylbenzoyl-CoA -> CoA + 1-4-Dihydroxy-2-naphthoate in the cytosol_0. O-Succinylbenzoyl-CoA 1,4-dihydroxy-2-naphthoate-lyase (EC 4.1.3.36), encoded by Lelliottia_amnigena_S18_bc18__testmultiplegenomes.RAST.CDS.1250.
- 12-methyl-3-hydroxy-tetra-decanoyl-ACP <-> H2O + 12-methyl-trans-tetra-dec-2-enoyl-ACP in the cytosol_0. 12-methyl-3-hydroxy-tetra-decanoyl-ACP hydro-lyase (EC 4.2.1.0), encoded by Lelliottia_amnigena_S18_bc18__testmultiplegenomes.RAST.CDS.4466.
- NADH + H+ + 12-methyl-trans-tetra-dec-2-enoyl-ACP -> NAD + 12-methyl-tetra-decanoyl-ACP in the cytosol_0. 12-methyl-trans-tetra-dec-2-enoyl-ACP:NAD+ oxidoreductase (A-specific) (EC 1.3.1.0), encoded by Lelliottia_amnigena_S18_bc18__testmultiplegenomes.RAST.CDS.314.
- H2O + LACT <-> D-Glucose + Galactose in the cytosol_0. Lactose galactohydrolase (EC 3.2.1.108, 3.2.1.23), encoded by Lelliottia_amnigena_S18_bc18__testmultiplegenomes.RAST.CDS.3889.
- H2O + Maltopentaose <-> D-Glucose + Maltotetraose in the cytosol_0. Maltodextrin glucosidase (maltopentaose), encoded by Lelliottia_amnigena_S18_bc18__testmultiplegenomes.RAST.CDS.3817.
- H2O + Maltohexaose <-> D-Glucose + Maltopentaose in the cytosol_0. Maltodextrin glucosidase (maltohexaose), encoded by Lelliottia_amnigena_S18_bc18__testmultiplegenomes.RAST.CDS.3817.
- D-Glucose <-> D-Fructose in the cytosol_0. D glucose aldose ketose isomerase (EC 5.3.1.5), encoded by Lelliottia_amnigena_S18_bc18__testmultiplegenomes.RAST.CDS.3035.
- ATP + D-Fructose -> ADP + H+ + D-fructose-6-phosphate in the cytosol_0. ATP:D-fructose 6-phosphotransferase (EC 2.7.1.1, 2.7.1.4), encoded by Lelliottia_amnigena_S18_bc18__testmultiplegenomes.RAST.CDS.55 or Lelliottia_amnigena_S18_bc18__testmultiplegenomes.RAST.CDS.5415 or Lelliottia_amnigena_S18_bc18__testmultiplegenomes.RAST.CDS.5338 or Lelliottia_amnigena_S18_bc18__testmultiplegenomes.RAST.CDS.54 or Lelliottia_amnigena_S18_bc18__testmultiplegenomes.RAST.CDS.5339.
- D-glucose-6-phosphate <-> D-fructose-6-phosphate in the cytosol_0. D glucose 6 phosphate aldose ketose isomerase (EC 5.3.1.9), encoded by Lelliottia_amnigena_S18_bc18__testmultiplegenomes.RAST.CDS.3122.
- NAD + D-mannitol-1-phosphate <-> NADH + H+ + D-fructose-6-phosphate in the cytosol_0. D-Mannitol-1-phosphate:NAD+ 5-oxidoreductase (EC 1.1.1.17), encoded by Lelliottia_amnigena_S18_bc18__testmultiplegenomes.RAST.CDS.3008 or Lelliottia_amnigena_S18_bc18__testmultiplegenomes.RAST.CDS.3007 or Lelliottia_amnigena_S18_bc18__testmultiplegenomes.RAST.CDS.3009.
- D-mannose-6-phosphate <-> D-fructose-6-phosphate in the cytosol_0. D mannose 6 phosphate aldose ketose isomerase (EC 5.3.1.8), encoded by Lelliottia_amnigena_S18_bc18__testmultiplegenomes.RAST.CDS.4945 or Lelliottia_amnigena_S18_bc18__testmultiplegenomes.RAST.CDS.4946 or Lelliottia_amnigena_S18_bc18__testmultiplegenomes.RAST.CDS.4947.
- Maltose + Maltohexaose <-> D-Glucose + Maltoheptaose in the cytosol_0. Amylomaltase (maltohexaose) (EC 2.4.1.25), encoded by Lelliottia_amnigena_S18_bc18__testmultiplegenomes.RAST.CDS.2450 or Lelliottia_amnigena_S18_bc18__testmultiplegenomes.RAST.CDS.2449.
- Phosphate + Maltoheptaose <-> Glucose-1-phosphate + Maltohexaose in the cytosol_0. Maltodextrin phosphorylase (maltoheptaose), encoded by Lelliottia_amnigena_S18_bc18__testmultiplegenomes.RAST.CDS.2451 or Lelliottia_amnigena_S18_bc18__testmultiplegenomes.RAST.CDS.2452.
- Phosphate + Maltopentaose <-> Glucose-1-phosphate + Maltotetraose in the cytosol_0. Maltodextrin phosphorylase (maltopentaose), encoded by Lelliottia_amnigena_S18_bc18__testmultiplegenomes.RAST.CDS.2459 or (Lelliottia_amnigena_S18_bc18__testmultiplegenomes.RAST.CDS.2452 or Lelliottia_amnigena_S18_bc18__testmultiplegenomes.RAST.CDS.2451).
- Phosphate + Maltohexaose <-> Glucose-1-phosphate + Maltopentaose in the cytosol_0. Maltodextrin phosphorylase (maltohexaose), encoded by Lelliottia_amnigena_S18_bc18__testmultiplegenomes.RAST.CDS.2459 or (Lelliottia_amnigena_S18_bc18__testmultiplegenomes.RAST.CDS.2452 or Lelliottia_amnigena_S18_bc18__testmultiplegenomes.RAST.CDS.2451).
- H2O + Bis(5'-adenosyl) pentaphosphate <-> ATP + ADP in the cytosol_0. P1 P5 bis5 adenosylpentaphosphate nucleotidohydrolase ATP forming (EC 3.6.1.61), encoded by Lelliottia_amnigena_S18_bc18__testmultiplegenomes.RAST.CDS.3564.
- 8-methyl-3-hydroxy-decanoyl-ACP <-> H2O + 8-methyl-trans-dec-2-enoyl-ACP in the cytosol_0. 8-methyl-3-hydroxy-decanoyl-ACP hydro-lyase (EC 4.2.1.0), encoded by Lelliottia_amnigena_S18_bc18__testmultiplegenomes.RAST.CDS.4466.
- NADH + H+ + 8-methyl-trans-dec-2-enoyl-ACP -> NAD + 8-methyl-decanoyl-ACP in the cytosol_0. 8-methyl-trans-dec-2-enoyl-ACP:NAD+ oxidoreductase (A-specific) (EC 1.3.1.0), encoded by Lelliottia_amnigena_S18_bc18__testmultiplegenomes.RAST.CDS.314.
- S-Adenosyl-L-methionine + Tetrahydropteroyltri-L-glutamate -> S-Adenosyl-homocysteine + H+ + 5-Methyltetrahydropteroyltri-L-glutamate in the cytosol_0. Methyltransferase (EC 2.1.1.-), encoded by Lelliottia_amnigena_S18_bc18__testmultiplegenomes.RAST.CDS.2622 or Lelliottia_amnigena_S18_bc18__testmultiplegenomes.RAST.CDS.184.
- S-Adenosyl-L-methionine + trans-Aconitate <-> S-Adenosyl-homocysteine + (E)-3-(Methoxycarbonyl)pent-2-enedioate in the cytosol_0. S adenosyl L methionine E prop 1 ene 1 2 3 tricarboxylate 2 O methyltransferase (EC 2.1.1.144), encoded by Lelliottia_amnigena_S18_bc18__testmultiplegenomes.RAST.CDS.5416 or Lelliottia_amnigena_S18_bc18__testmultiplegenomes.RAST.CDS.5337 or Lelliottia_amnigena_S18_bc18__testmultiplegenomes.RAST.CDS.5336.
- ATP + 1,2-Diacyl-sn-glycerol ditetradec-7-enoyl -> ADP + 1,2-ditetradec-7-enoyl-sn-glycerol 3-phosphate in the cytosol_0. diacylglycerol kinase (n-C14:1) (EC 2.7.1.107), encoded by Lelliottia_amnigena_S18_bc18__testmultiplegenomes.RAST.CDS.3140.
- CTP + 1,2-ditetradec-7-enoyl-sn-glycerol 3-phosphate -> PPi + H+ + CDP-1,2-ditetradec-7-enoylglycerol in the cytosol_0. CDP-diacylglycerol synthetase (n-C14:1) (EC 2.7.7.41), encoded by Lelliottia_amnigena_S18_bc18__testmultiplegenomes.RAST.CDS.3697.
- H2O + CDP-1,2-ditetradec-7-enoylglycerol -> CMP + H+ + 1,2-ditetradec-7-enoyl-sn-glycerol 3-phosphate in the cytosol_0. CDP-Diacylglycerol pyrophostatase (n-C14:1) (EC 3.6.1.26), encoded by Lelliottia_amnigena_S18_bc18__testmultiplegenomes.RAST.CDS.2718.
- ATP + 1,2-Dianteisoheptadecanoyl-sn-glycerol <-> ADP + 1,2-dianteisoheptadecanoyl-sn-glycerol 3-phosphate in the cytosol_0. anteisoheptadecanoyl-Diacylglycerol kinase (EC 2.7.1.107), encoded by Lelliottia_amnigena_S18_bc18__testmultiplegenomes.RAST.CDS.3140.
- CTP + 1,2-dianteisoheptadecanoyl-sn-glycerol 3-phosphate -> PPi + H+ + CDP-1,2-dianteisoheptadecanoylglycerol in the cytosol_0. anteisoheptadecanoyl-phosphatidate cytidylyltransferase (EC 2.7.7.41), encoded by Lelliottia_amnigena_S18_bc18__testmultiplegenomes.RAST.CDS.3697.
- 5-methyl-3-hydroxy-hexanoyl-ACP <-> H2O + 5-methyl-trans-hex-2-enoyl-ACP in the cytosol_0. 5-methyl-3-hydroxy-hexanoyl-ACP hydro-lyase (EC 4.2.1.0), encoded by Lelliottia_amnigena_S18_bc18__testmultiplegenomes.RAST.CDS.3702 or Lelliottia_amnigena_S18_bc18__testmultiplegenomes.RAST.CDS.4466.
- NADH + H+ + 5-methyl-trans-hex-2-enoyl-ACP -> NAD + 5-methyl-hexanoyl-ACP in the cytosol_0. 5-methyl-trans-hex-2-enoyl-ACP:NAD+ oxidoreductase (A-specific) (EC 1.3.1.0), encoded by Lelliottia_amnigena_S18_bc18__testmultiplegenomes.RAST.CDS.314.
- O2 + FMNH2 + Sulfoacetate -> H2O + Glyoxalate + FMN + H+ + Sulfite in the cytosol_0. FMNH2-dependent monooxygenase (sulfoacetate), encoded by Lelliottia_amnigena_S18_bc18__testmultiplegenomes.RAST.CDS.4452.
- NH3 + Glyoxalate -> H2O + Iminoglycine in the cytosol_0. RXN-13329, encoded by unknown gene.
- 7-methyl-3-hydroxy-octanoyl-ACP <-> H2O + 7-methyl-trans-oct-2-enoyl-ACP in the cytosol_0. 7-methyl-3-hydroxy-octanoyl-ACP hydro-lyase (EC 4.2.1.0), encoded by Lelliottia_amnigena_S18_bc18__testmultiplegenomes.RAST.CDS.3702 or Lelliottia_amnigena_S18_bc18__testmultiplegenomes.RAST.CDS.4466.
- NADH + H+ + 7-methyl-trans-oct-2-enoyl-ACP -> NAD + 7-methyl-octanoyl-ACP in the cytosol_0. 7-methyl-trans-oct-2-enoyl-ACP:NAD+ oxidoreductase (A-specific) (EC 1.3.1.0), encoded by Lelliottia_amnigena_S18_bc18__testmultiplegenomes.RAST.CDS.314.
- Acetyl-CoA + Spermidine -> CoA + H+ + N8-Acetylspermidine in the cytosol_0. Spermidine acetyltransferase (N8) (EC 2.3.1.57), encoded by Lelliottia_amnigena_S18_bc18__testmultiplegenomes.RAST.CDS.5181.
- 2 GSH + H+ + Arsenate <-> H2O + Oxidized glutathione + Arsenite in the cytosol_0. arsenate reductase, encoded by Lelliottia_amnigena_S18_bc18__testmultiplegenomes.RAST.CDS.4587.
- H2O + ATP + Selenomethionine -> Phosphate + PPi + H+ + Se-Adenosylselenomethionine in the cytosol_0. ATP L selenomethione S adenosyltransferase (EC 2.5.1.6), encoded by Lelliottia_amnigena_S18_bc18__testmultiplegenomes.RAST.CDS.1910.
- O2 + L-Malate -> H2O2 + Oxaloacetate in the cytosol_0. (S)-Malate:oxygen oxidoreductase (EC 1.1.3.3), encoded by Lelliottia_amnigena_S18_bc18__testmultiplegenomes.RAST.CDS.1214.
- NAD + TTP -> NADP + H+ + dTDP in the cytosol_0. NAD kinase (dTTP) (EC 2.7.1.23), encoded by Lelliottia_amnigena_S18_bc18__testmultiplegenomes.RAST.CDS.1556.
- 24 UDP-N-acetylglucosamine + Palmitoyllipoteichoic acid (n=24), linked, unsubstituted <-> 24 UDP + Palmitoyllipoteichoic acid (n=24), linked, N-acetyl-D-glucosamine in the cytosol_0. palmitoyl-lipoteichoic acid synthesis (n=24), linked, N-acetylglucosamine substituted (EC 2.7.8.-), encoded by Lelliottia_amnigena_S18_bc18__testmultiplegenomes.RAST.CDS.2660.
- H2O + gly-pro-L -> Glycine + L-Proline in the cytosol_0. methionyl aminopeptidase, encoded by (Lelliottia_amnigena_S18_bc18__testmultiplegenomes.RAST.CDS.3690 or Lelliottia_amnigena_S18_bc18__testmultiplegenomes.RAST.CDS.4501) or Lelliottia_amnigena_S18_bc18__testmultiplegenomes.RAST.CDS.4313 or Lelliottia_amnigena_S18_bc18__testmultiplegenomes.RAST.CDS.4448 or (Lelliottia_amnigena_S18_bc18__testmultiplegenomes.RAST.CDS.2247 or Lelliottia_amnigena_S18_bc18__testmultiplegenomes.RAST.CDS.1426 or Lelliottia_amnigena_S18_bc18__testmultiplegenomes.RAST.CDS.1427) or Lelliottia_amnigena_S18_bc18__testmultiplegenomes.RAST.CDS.4313 or Lelliottia_amnigena_S18_bc18__testmultiplegenomes.RAST.CDS.1470.
- L-Proline + Ubiquinone-8 -> H+ + 1-Pyrroline-5-carboxylate + Ubiquinol-8 in the cytosol_0. proline oxidase (EC 1.5.1.2), encoded by Lelliottia_amnigena_S18_bc18__testmultiplegenomes.RAST.CDS.4545.
- ATP + CoA + fa4 -> PPi + AMP + fa4coa in the cytosol_0. FACOAL150(anteiso) (EC 6.2.1.3), encoded by Lelliottia_amnigena_S18_bc18__testmultiplegenomes.RAST.CDS.600 or Lelliottia_amnigena_S18_bc18__testmultiplegenomes.RAST.CDS.4972 or Lelliottia_amnigena_S18_bc18__testmultiplegenomes.RAST.CDS.4971.
- Undecaprenyl diphospho N-acetyl-glucosamine + UDP-N-acetyl-D-mannosaminouronate <-> UDP + Undecaprenyl-diphospho-N-acetylglucosamine-N-acetylmannosaminuronate in the cytosol_0. UDP-N-acetyl-D-mannosaminuronic acid transferase, encoded by Lelliottia_amnigena_S18_bc18__testmultiplegenomes.RAST.CDS.2650.
- (R)-3-Hydroxyacyl-[acyl-carrier protein] <-> H2O + But-2-enoyl-[acyl-carrier protein] in the cytosol_0. 3-hydroxyacyl-[acyl-carrier-protein] dehydratase (n-C4:0) (EC 4.2.1.58), encoded by Lelliottia_amnigena_S18_bc18__testmultiplegenomes.RAST.CDS.4466.
- ATP + 1,2-Diisopentadecanoyl-sn-glycerol <-> ADP + 1,2-diisopentadecanoyl-sn-glycerol 3-phosphate in the cytosol_0. isopentadecanoyl-Diacylglycerol kinase (EC 2.7.1.107), encoded by Lelliottia_amnigena_S18_bc18__testmultiplegenomes.RAST.CDS.3140.
- CTP + 1,2-diisopentadecanoyl-sn-glycerol 3-phosphate -> PPi + H+ + CDP-1,2-diisopentadecanoylglycerol in the cytosol_0. isopentadecanoyl-phosphatidate cytidylyltransferase (EC 2.7.7.41), encoded by Lelliottia_amnigena_S18_bc18__testmultiplegenomes.RAST.CDS.3697.
- 24 UDP-N-acetylglucosamine + Anteisopentadecanoyllipoteichoic acid (n=24), linked, unsubstituted <-> 24 UDP + Anteisopentadecanoyllipoteichoic acid (n=24), linked, N-acetyl-D-glucosamine in the cytosol_0. anteisopentadecanoyl-lipoteichoic acid synthesis (n=24), linked, N-acetylglucosamine substituted (EC 2.7.8.-), encoded by Lelliottia_amnigena_S18_bc18__testmultiplegenomes.RAST.CDS.2660.
- ATP + 1,2-Diacyl-sn-glycerol dihexadecanoyl -> ADP + 1,2-dihexadecanoyl-sn-glycerol 3-phosphate in the cytosol_0. diacylglycerol kinase (n-C16:0) (EC 2.7.1.107), encoded by Lelliottia_amnigena_S18_bc18__testmultiplegenomes.RAST.CDS.3140.
- CTP + 1,2-dihexadecanoyl-sn-glycerol 3-phosphate -> PPi + H+ + CDP-1,2-dihexadecanoylglycerol in the cytosol_0. CDP-diacylglycerol synthetase (n-C16:0) (EC 2.7.7.41), encoded by Lelliottia_amnigena_S18_bc18__testmultiplegenomes.RAST.CDS.3697.
- H2O + CDP-1,2-dihexadecanoylglycerol -> CMP + H+ + 1,2-dihexadecanoyl-sn-glycerol 3-phosphate in the cytosol_0. CDP-Diacylglycerol pyrophostatase (n-C16:0) (EC 3.6.1.26), encoded by Lelliottia_amnigena_S18_bc18__testmultiplegenomes.RAST.CDS.2718.
- NADH + H+ + 14-methyl-trans-pentadec-2-enoyl-ACP -> NAD + 14-methyl-pentadecanoyl-ACP in the cytosol_0. 14-methyl-trans-pentadec-2-enoyl-ACP:NAD+ oxidoreductase (A-specific) (EC 1.3.1.0), encoded by Lelliottia_amnigena_S18_bc18__testmultiplegenomes.RAST.CDS.314.
- ATP + NH3 + Undecaprenyl-diphospho-N-acetylmuramoyl-(N-acetylglucosamine)-L-alanyl-D-glutamyl-L-lysyl-D-alanyl-D-alanine -> ADP + Phosphate + H+ + Undecaprenyl-diphospho-N-acetylmuramoyl-(N-acetylglucosamine)-L-alanyl-D-glutaminyl-L-lysyl-D-alanyl-D-alanine in the cytosol_0. Undecaprenyl-diphospho-N-acetylmuramoyl-(N-acetylglucosamine)- (EC 6.3.1.2), encoded by Lelliottia_amnigena_S18_bc18__testmultiplegenomes.RAST.CDS.2779.
- NADH + H+ + 10-methyl-trans-undec-2-enoyl-ACP -> NAD + 10-methyl-undecanoyl-ACP in the cytosol_0. 10-methyl-trans-undec-2-enoyl-ACP:NAD+ oxidoreductase (A-specific) (EC 1.3.1.0), encoded by Lelliottia_amnigena_S18_bc18__testmultiplegenomes.RAST.CDS.314.
- NADH + H+ + 6-methyl-trans-hept-2-enoyl-ACP -> NAD + 6-methyl-heptanoyl-ACP in the cytosol_0. 6-methyl-trans-hept-2-enoyl-ACP:NAD+ oxidoreductase (A-specific) (EC 1.3.1.0), encoded by Lelliottia_amnigena_S18_bc18__testmultiplegenomes.RAST.CDS.314.
- 11-methyl-3-hydroxy-dodecanoyl-ACP <-> H2O + 11-methyl-trans-dodec-2-enoyl-ACP in the cytosol_0. 11-methyl-3-hydroxy-dodecanoyl-ACP hydro-lyase (EC 4.2.1.0), encoded by Lelliottia_amnigena_S18_bc18__testmultiplegenomes.RAST.CDS.4466 or Lelliottia_amnigena_S18_bc18__testmultiplegenomes.RAST.CDS.3702.
- NADH + H+ + 11-methyl-trans-dodec-2-enoyl-ACP -> NAD + 11-methyl-dodecanoyl-ACP in the cytosol_0. 11-methyl-trans-dodec-2-enoyl-ACP:NAD+ oxidoreductase (A-specific) (EC 1.3.1.0), encoded by Lelliottia_amnigena_S18_bc18__testmultiplegenomes.RAST.CDS.314.
- 6-methyl-3-hydroxy-octanoyl-ACP <-> H2O + 6-methyl-trans-oct-2-enoyl-ACP in the cytosol_0. 6-methyl-3-hydroxy-octanoyl-ACP hydro-lyase (EC 4.2.1.0), encoded by Lelliottia_amnigena_S18_bc18__testmultiplegenomes.RAST.CDS.4466.
- NADH + H+ + 6-methyl-trans-oct-2-enoyl-ACP -> NAD + 6-methyl-octanoyl-ACP in the cytosol_0. 6-methyl-trans-oct-2-enoyl-ACP:NAD+ oxidoreductase (A-specific) (EC 1.3.1.0), encoded by Lelliottia_amnigena_S18_bc18__testmultiplegenomes.RAST.CDS.314.
- -> RNA transcription in the cytosol_0. RNA transcription, encoded by (Lelliottia_amnigena_S18_bc18__testmultiplegenomes.RAST.CDS.3086 or Lelliottia_amnigena_S18_bc18__testmultiplegenomes.RAST.CDS.3084 or Lelliottia_amnigena_S18_bc18__testmultiplegenomes.RAST.CDS.3083) and Lelliottia_amnigena_S18_bc18__testmultiplegenomes.RAST.CDS.1506 and Lelliottia_amnigena_S18_bc18__testmultiplegenomes.RAST.CDS.2335 and Lelliottia_amnigena_S18_bc18__testmultiplegenomes.RAST.CDS.2842 and Lelliottia_amnigena_S18_bc18__testmultiplegenomes.RAST.CDS.1334 and Lelliottia_amnigena_S18_bc18__testmultiplegenomes.RAST.CDS.2090 and (Lelliottia_amnigena_S18_bc18__testmultiplegenomes.RAST.CDS.3086 or Lelliottia_amnigena_S18_bc18__testmultiplegenomes.RAST.CDS.3084 or Lelliottia_amnigena_S18_bc18__testmultiplegenomes.RAST.CDS.3083) and Lelliottia_amnigena_S18_bc18__testmultiplegenomes.RAST.CDS.2200.
- (R)-3-hydroxy-cis-dodec-5-enoyl-[acyl-carrier protein] <-> H2O + trans-3-cis-5-dodecenoyl-[acyl-carrier protein] in the cytosol_0. 3-hydroxyacyl-[acyl-carrier-protein] dehydratase (n-C12:1) (EC 4.2.1.61), encoded by Lelliottia_amnigena_S18_bc18__testmultiplegenomes.RAST.CDS.4466 or Lelliottia_amnigena_S18_bc18__testmultiplegenomes.RAST.CDS.3702.
- H2O + two linked disacharide pentapeptide and tetrapeptide murein units (uncrosslinked, middle of chain) <-> D-Alanine + two linked disacharide tetrapeptide murein units (uncrosslinked, middle of chain) in the cytosol_0. murein D,D-carboxypeptidase (murein5p4p) (periplasm) (EC 3.4.16.4), encoded by Lelliottia_amnigena_S18_bc18__testmultiplegenomes.RAST.CDS.4322 or Lelliottia_amnigena_S18_bc18__testmultiplegenomes.RAST.CDS.4124 or Lelliottia_amnigena_S18_bc18__testmultiplegenomes.RAST.CDS.2210 or Lelliottia_amnigena_S18_bc18__testmultiplegenomes.RAST.CDS.988 or Lelliottia_amnigena_S18_bc18__testmultiplegenomes.RAST.CDS.987 or Lelliottia_amnigena_S18_bc18__testmultiplegenomes.RAST.CDS.4123.
- H2O + UDP-N-acetylmuramoyl-L-alanyl-D-gamma-glutamyl-meso-2,6-diaminopimelate-D-alanine <-> D-Alanine + UDP-N-acetylmuramoyl-L-alanyl-D-gamma-glutamyl-meso-2-6-diaminopimelate in the cytosol_0. UDP-N-acetylmuramoyl-L-alanyl-D-gamma-glutamyl-meso-2,6-diaminopimelate-D-alanine L,D-carboxypeptidase, encoded by Lelliottia_amnigena_S18_bc18__testmultiplegenomes.RAST.CDS.575 or Lelliottia_amnigena_S18_bc18__testmultiplegenomes.RAST.CDS.577 or Lelliottia_amnigena_S18_bc18__testmultiplegenomes.RAST.CDS.576.
- H2O + two disacharide linked murein units, pentapeptide crosslinked tetrapeptide (A2pm->D-ala) (middle of chain) <-> D-Alanine + two disacharide linked murein units, tetrapeptide corsslinked tetrapeptide (A2pm->D-ala) (middle of chain) in the cytosol_0. murein D,D-carboxypeptidase (murein5px4p) (periplasm) (EC 3.4.16.4), encoded by Lelliottia_amnigena_S18_bc18__testmultiplegenomes.RAST.CDS.988 or Lelliottia_amnigena_S18_bc18__testmultiplegenomes.RAST.CDS.2210 or Lelliottia_amnigena_S18_bc18__testmultiplegenomes.RAST.CDS.4322 or Lelliottia_amnigena_S18_bc18__testmultiplegenomes.RAST.CDS.4124 or Lelliottia_amnigena_S18_bc18__testmultiplegenomes.RAST.CDS.4123 or Lelliottia_amnigena_S18_bc18__testmultiplegenomes.RAST.CDS.987.
- (R)-3-hydroxy-cis-vacc-11-enoyl-[acyl-carrier protein] <-> H2O + trans-3-cis-11-vacceoyl-[acyl-carrier protein] in the cytosol_0. 3-hydroxyacyl-[acyl-carrier-protein] dehydratase (n-C18:1) (EC 4.2.1.61), encoded by Lelliottia_amnigena_S18_bc18__testmultiplegenomes.RAST.CDS.4466.
- H2O + GDP-mannose <-> GDP + D-Mannose in the cytosol_0. GDP-mannose mannosyl hydrolase, encoded by Lelliottia_amnigena_S18_bc18__testmultiplegenomes.RAST.CDS.1029.
- 14-methyl-3-hydroxy-hexa-decanoyl-ACP <-> H2O + 14-methyl-trans-hexa-dec-2-enoyl-ACP in the cytosol_0. 14-methyl-3-hydroxy-hexa-decanoyl-ACP hydro-lyase (EC 4.2.1.0), encoded by Lelliottia_amnigena_S18_bc18__testmultiplegenomes.RAST.CDS.3702 or Lelliottia_amnigena_S18_bc18__testmultiplegenomes.RAST.CDS.4466.
- NADH + H+ + 14-methyl-trans-hexa-dec-2-enoyl-ACP -> NAD + 14-methyl-hexa-decanoyl-ACP in the cytosol_0. 14-methyl-trans-hexa-dec-2-enoyl-ACP:NAD+ oxidoreductase (A-specific) (EC 1.3.1.0), encoded by Lelliottia_amnigena_S18_bc18__testmultiplegenomes.RAST.CDS.314.
- Acetyl-CoA + Maltose -> CoA + Acetyl-maltose in the cytosol_0. Acetyl-CoA:maltose O-acetyltransferase (EC 2.3.1.79), encoded by Lelliottia_amnigena_S18_bc18__testmultiplegenomes.RAST.CDS.3901.
- H2O + Ala-Leu -> L-Alanine + L-Leucine in the cytosol_0. aminopeptidase (EC 3.4.13.18), encoded by (Lelliottia_amnigena_S18_bc18__testmultiplegenomes.RAST.CDS.3690 or Lelliottia_amnigena_S18_bc18__testmultiplegenomes.RAST.CDS.4501) or Lelliottia_amnigena_S18_bc18__testmultiplegenomes.RAST.CDS.4313 or Lelliottia_amnigena_S18_bc18__testmultiplegenomes.RAST.CDS.4448 or (Lelliottia_amnigena_S18_bc18__testmultiplegenomes.RAST.CDS.1426 or Lelliottia_amnigena_S18_bc18__testmultiplegenomes.RAST.CDS.1427 or Lelliottia_amnigena_S18_bc18__testmultiplegenomes.RAST.CDS.2247) or Lelliottia_amnigena_S18_bc18__testmultiplegenomes.RAST.CDS.4313 or Lelliottia_amnigena_S18_bc18__testmultiplegenomes.RAST.CDS.1470.
- 15-methyl-3-hydroxy-hexa-decanoyl-ACP <-> H2O + 15-methyl-trans-hexa-dec-2-enoyl-ACP in the cytosol_0. 15-methyl-3-hydroxy-hexa-decanoyl-ACP hydro-lyase (EC 4.2.1.0), encoded by Lelliottia_amnigena_S18_bc18__testmultiplegenomes.RAST.CDS.4466 or Lelliottia_amnigena_S18_bc18__testmultiplegenomes.RAST.CDS.3702.
- NADH + H+ + 15-methyl-trans-hexa-dec-2-enoyl-ACP -> NAD + 15-methyl-hexa-decanoyl-ACP in the cytosol_0. 15-methyl-trans-hexa-dec-2-enoyl-ACP:NAD+ oxidoreductase (A-specific) (EC 1.3.1.0), encoded by Lelliottia_amnigena_S18_bc18__testmultiplegenomes.RAST.CDS.314.
- 2 GTP -> 2 PPi + 2 H+ + cdiGMP in the cytosol_0. GTP GTP guanylyltransferase (EC 2.7.7.65), encoded by Lelliottia_amnigena_S18_bc18__testmultiplegenomes.RAST.CDS.4693 or Lelliottia_amnigena_S18_bc18__testmultiplegenomes.RAST.CDS.4694.
- H2O + cdiGMP <-> H+ + 5'-Phosphoguanylyl(3'->5')guanosine in the cytosol_0. cyclic bis(3->5')diguanylate 3-guanylylhydrolase (EC 3.1.4.52), encoded by Lelliottia_amnigena_S18_bc18__testmultiplegenomes.RAST.CDS.2561 or (Lelliottia_amnigena_S18_bc18__testmultiplegenomes.RAST.CDS.610 or Lelliottia_amnigena_S18_bc18__testmultiplegenomes.RAST.CDS.611) or Lelliottia_amnigena_S18_bc18__testmultiplegenomes.RAST.CDS.2572 or Lelliottia_amnigena_S18_bc18__testmultiplegenomes.RAST.CDS.1367 or (Lelliottia_amnigena_S18_bc18__testmultiplegenomes.RAST.CDS.321 or Lelliottia_amnigena_S18_bc18__testmultiplegenomes.RAST.CDS.320) or Lelliottia_amnigena_S18_bc18__testmultiplegenomes.RAST.CDS.3162.
- ATP + CoA + fa12 -> PPi + AMP + fa12coa in the cytosol_0. FACOAL170(anteiso) (EC 6.2.1.3), encoded by Lelliottia_amnigena_S18_bc18__testmultiplegenomes.RAST.CDS.4971 or Lelliottia_amnigena_S18_bc18__testmultiplegenomes.RAST.CDS.4972 or Lelliottia_amnigena_S18_bc18__testmultiplegenomes.RAST.CDS.600.
- -> Protein biosynthesis in the cytosol_0. Protein biosynthesis, encoded by (Lelliottia_amnigena_S18_bc18__testmultiplegenomes.RAST.CDS.2265 and (Lelliottia_amnigena_S18_bc18__testmultiplegenomes.RAST.CDS.3948 or Lelliottia_amnigena_S18_bc18__testmultiplegenomes.RAST.CDS.3947) and Lelliottia_amnigena_S18_bc18__testmultiplegenomes.RAST.CDS.2346 and Lelliottia_amnigena_S18_bc18__testmultiplegenomes.RAST.CDS.2341 and Lelliottia_amnigena_S18_bc18__testmultiplegenomes.RAST.CDS.3080 and Lelliottia_amnigena_S18_bc18__testmultiplegenomes.RAST.CDS.4136 and Lelliottia_amnigena_S18_bc18__testmultiplegenomes.RAST.CDS.2357 and Lelliottia_amnigena_S18_bc18__testmultiplegenomes.RAST.CDS.2215 and Lelliottia_amnigena_S18_bc18__testmultiplegenomes.RAST.CDS.3298 and Lelliottia_amnigena_S18_bc18__testmultiplegenomes.RAST.CDS.2359 and Lelliottia_amnigena_S18_bc18__testmultiplegenomes.RAST.CDS.4915 and Lelliottia_amnigena_S18_bc18__testmultiplegenomes.RAST.CDS.4783 and Lelliottia_amnigena_S18_bc18__testmultiplegenomes.RAST.CDS.4445 and (Lelliottia_amnigena_S18_bc18__testmultiplegenomes.RAST.CDS.3434 or Lelliottia_amnigena_S18_bc18__testmultiplegenomes.RAST.CDS.2408) and Lelliottia_amnigena_S18_bc18__testmultiplegenomes.RAST.CDS.2358 and Lelliottia_amnigena_S18_bc18__testmultiplegenomes.RAST.CDS.2344 and Lelliottia_amnigena_S18_bc18__testmultiplegenomes.RAST.CDS.3081 and (Lelliottia_amnigena_S18_bc18__testmultiplegenomes.RAST.CDS.701 or Lelliottia_amnigena_S18_bc18__testmultiplegenomes.RAST.CDS.700 or Lelliottia_amnigena_S18_bc18__testmultiplegenomes.RAST.CDS.699 or Lelliottia_amnigena_S18_bc18__testmultiplegenomes.RAST.CDS.698) and Lelliottia_amnigena_S18_bc18__testmultiplegenomes.RAST.CDS.2216 and Lelliottia_amnigena_S18_bc18__testmultiplegenomes.RAST.CDS.2087 and Lelliottia_amnigena_S18_bc18__testmultiplegenomes.RAST.CDS.2343 and Lelliottia_amnigena_S18_bc18__testmultiplegenomes.RAST.CDS.1868 and Lelliottia_amnigena_S18_bc18__testmultiplegenomes.RAST.CDS.2368 and Lelliottia_amnigena_S18_bc18__testmultiplegenomes.RAST.CDS.1706 and Lelliottia_amnigena_S18_bc18__testmultiplegenomes.RAST.CDS.2349 and Lelliottia_amnigena_S18_bc18__testmultiplegenomes.RAST.CDS.1545 and (Lelliottia_amnigena_S18_bc18__testmultiplegenomes.RAST.CDS.1454 or Lelliottia_amnigena_S18_bc18__testmultiplegenomes.RAST.CDS.1452 or Lelliottia_amnigena_S18_bc18__testmultiplegenomes.RAST.CDS.1453) and (Lelliottia_amnigena_S18_bc18__testmultiplegenomes.RAST.CDS.4779 or Lelliottia_amnigena_S18_bc18__testmultiplegenomes.RAST.CDS.4778) and Lelliottia_amnigena_S18_bc18__testmultiplegenomes.RAST.CDS.2342 and Lelliottia_amnigena_S18_bc18__testmultiplegenomes.RAST.CDS.3691 and Lelliottia_amnigena_S18_bc18__testmultiplegenomes.RAST.CDS.2355 and Lelliottia_amnigena_S18_bc18__testmultiplegenomes.RAST.CDS.2352 and Lelliottia_amnigena_S18_bc18__testmultiplegenomes.RAST.CDS.3041 and Lelliottia_amnigena_S18_bc18__testmultiplegenomes.RAST.CDS.3042 and Lelliottia_amnigena_S18_bc18__testmultiplegenomes.RAST.CDS.2338 and Lelliottia_amnigena_S18_bc18__testmultiplegenomes.RAST.CDS.2249 and Lelliottia_amnigena_S18_bc18__testmultiplegenomes.RAST.CDS.2337 and Lelliottia_amnigena_S18_bc18__testmultiplegenomes.RAST.CDS.2361 and Lelliottia_amnigena_S18_bc18__testmultiplegenomes.RAST.CDS.2356 and Lelliottia_amnigena_S18_bc18__testmultiplegenomes.RAST.CDS.2348 and Lelliottia_amnigena_S18_bc18__testmultiplegenomes.RAST.CDS.2347 and Lelliottia_amnigena_S18_bc18__testmultiplegenomes.RAST.CDS.2196 and Lelliottia_amnigena_S18_bc18__testmultiplegenomes.RAST.CDS.3543 and Lelliottia_amnigena_S18_bc18__testmultiplegenomes.RAST.CDS.2353 and Lelliottia_amnigena_S18_bc18__testmultiplegenomes.RAST.CDS.2334 and Lelliottia_amnigena_S18_bc18__testmultiplegenomes.RAST.CDS.2266 and Lelliottia_amnigena_S18_bc18__testmultiplegenomes.RAST.CDS.2354 and Lelliottia_amnigena_S18_bc18__testmultiplegenomes.RAST.CDS.3295 and Lelliottia_amnigena_S18_bc18__testmultiplegenomes.RAST.CDS.2970 and Lelliottia_amnigena_S18_bc18__testmultiplegenomes.RAST.CDS.2360 and Lelliottia_amnigena_S18_bc18__testmultiplegenomes.RAST.CDS.4782 and Lelliottia_amnigena_S18_bc18__testmultiplegenomes.RAST.CDS.2843 and (Lelliottia_amnigena_S18_bc18__testmultiplegenomes.RAST.CDS.4784 or Lelliottia_amnigena_S18_bc18__testmultiplegenomes.RAST.CDS.4785) and Lelliottia_amnigena_S18_bc18__testmultiplegenomes.RAST.CDS.4781 and Lelliottia_amnigena_S18_bc18__testmultiplegenomes.RAST.CDS.2367 and (Lelliottia_amnigena_S18_bc18__testmultiplegenomes.RAST.CDS.3895 or Lelliottia_amnigena_S18_bc18__testmultiplegenomes.RAST.CDS.2699) and Lelliottia_amnigena_S18_bc18__testmultiplegenomes.RAST.CDS.1548 and (Lelliottia_amnigena_S18_bc18__testmultiplegenomes.RAST.CDS.3896 or Lelliottia_amnigena_S18_bc18__testmultiplegenomes.RAST.CDS.2339) and (Lelliottia_amnigena_S18_bc18__testmultiplegenomes.RAST.CDS.1371 or Lelliottia_amnigena_S18_bc18__testmultiplegenomes.RAST.CDS.1370) and (Lelliottia_amnigena_S18_bc18__testmultiplegenomes.RAST.CDS.684 or Lelliottia_amnigena_S18_bc18__testmultiplegenomes.RAST.CDS.686 or Lelliottia_amnigena_S18_bc18__testmultiplegenomes.RAST.CDS.685) and Lelliottia_amnigena_S18_bc18__testmultiplegenomes.RAST.CDS.2328 and Lelliottia_amnigena_S18_bc18__testmultiplegenomes.RAST.CDS.2971 and Lelliottia_amnigena_S18_bc18__testmultiplegenomes.RAST.CDS.2336 and Lelliottia_amnigena_S18_bc18__testmultiplegenomes.RAST.CDS.2351 and Lelliottia_amnigena_S18_bc18__testmultiplegenomes.RAST.CDS.3297 and Lelliottia_amnigena_S18_bc18__testmultiplegenomes.RAST.CDS.2350 and (Lelliottia_amnigena_S18_bc18__testmultiplegenomes.RAST.CDS.3545 or Lelliottia_amnigena_S18_bc18__testmultiplegenomes.RAST.CDS.3546 or Lelliottia_amnigena_S18_bc18__testmultiplegenomes.RAST.CDS.3547) and Lelliottia_amnigena_S18_bc18__testmultiplegenomes.RAST.CDS.2345 and Lelliottia_amnigena_S18_bc18__testmultiplegenomes.RAST.CDS.4396 and Lelliottia_amnigena_S18_bc18__testmultiplegenomes.RAST.CDS.4617 and (Lelliottia_amnigena_S18_bc18__testmultiplegenomes.RAST.CDS.1125 or Lelliottia_amnigena_S18_bc18__testmultiplegenomes.RAST.CDS.1126)) or Lelliottia_amnigena_S18_bc18__testmultiplegenomes.RAST.CDS.3711 or Lelliottia_amnigena_S18_bc18__testmultiplegenomes.RAST.CDS.1208 or Lelliottia_amnigena_S18_bc18__testmultiplegenomes.RAST.CDS.3079 or Lelliottia_amnigena_S18_bc18__testmultiplegenomes.RAST.CDS.3082.